Clusters of the STRING functional association network
Organism: Felis catus

NR1H3 & NR1H2 regulate gene expression linked to cholesterol transport and efflux, and Nuclear hormone receptor: TBL1XR1, CARM1, PPARA, DMRT1, HDAC3, LOC111556172, NRIP1, NR1H2, RARB, CRABP1, RXRG, NCOA3, M3WPU0_FELCA, NR0B1, NCOA2, ESR1, FOXA1, ESRRA, NCOR2, GPS2, PPARD, ENSFCAP00000030326, NCOR1, NR0B2, SOX8, NR5A2, TBL1X, NCOA1, ESR2, LOC101085801, GATA3, LOC101100603, ENSFCAP00000045932, NR5A1, RXRA, PGR, PPARG, RARG, NR1H3, NR1D1, TLE3, ENSFCAP00000054404, PPARGC1A, FOXL2, ESRRG
NR1H3 & NR1H2 regulate gene expression linked to cholesterol transport and efflux, and Nuclear hormone receptor: TBL1XR1, CARM1, PPARA, HDAC3, LOC111556172, NRIP1, NR1H2, RARB, CRABP1, RXRG, NCOA3, M3WPU0_FELCA, NCOA2, ESR1, FOXA1, ESRRA, NCOR2, GPS2, PPARD, ENSFCAP00000030326, NCOR1, TBL1X, NCOA1, ESR2, LOC101085801, GATA3, LOC101100603, ENSFCAP00000045932, RXRA, PGR, PPARG, RARG, NR1H3, NR1D1, TLE3, ENSFCAP00000054404, PPARGC1A, ESRRG
NR1H3 & NR1H2 regulate gene expression linked to cholesterol transport and efflux, and Peroxisome proliferator-activated receptor: TBL1XR1, PPARA, HDAC3, LOC111556172, NR1H2, RARB, CRABP1, RXRG, M3WPU0_FELCA, NCOR2, GPS2, PPARD, NCOR1, TBL1X, LOC101085801, ENSFCAP00000045932, RXRA, PPARG, RARG, NR1H3, NR1D1, ENSFCAP00000054404, PPARGC1A
Retinoic acid receptor signaling pathway, and Peroxisome proliferator-activated receptor: PPARA, RARB, CRABP1, RXRG, PPARD, LOC101085801, ENSFCAP00000045932, RXRA, PPARG, RARG, PPARGC1A
Retinoic acid-responsive element binding, and Retinoic acid receptor: RARB, RXRG, LOC101085801, ENSFCAP00000045932, RARG
Peroxisome proliferator-activated receptor, and Nuclear/hormone receptor activator site AF-1: PPARA, PPARD, RXRA, PPARG, PPARGC1A
N-CoR, GPS2-interacting domain, and F-box-like/WD repeat-containing protein Ebi-like: TBL1XR1, HDAC3, NCOR2, NCOR1, TBL1X
Mixed, incl. Nuclear receptor coactivator, and Protein-arginine omega-N asymmetric methyltransferase activity: CARM1, NRIP1, NCOA3, NCOA2, ESR1, FOXA1, ENSFCAP00000030326, NCOA1, ESR2, GATA3, LOC101100603, PGR, TLE3
Nuclear receptor coactivator, and Nuclear estrogen receptor activity: NCOA3, NCOA2, ESR1, NCOA1, ESR2
Sertoli cell differentiation, and Granulosa cell differentiation: DMRT1, NR0B1, NR0B2, SOX8, NR5A2, NR5A1, FOXL2
PAS domain, and Circadian rhythm: SMCO2, CRY2, HIF1A, PER3, NPAS2, NPAS4, MMP21, EPAS1, CIART, EGLN1, NR1D2, CRY1, ARNTL, CIPC, FBXW9, RORB, BHLHE40, EGLN2, ARNT, LOC101101321, CLOCK, RORA, PER2, ARNT2, CSNK1D, ARNTL2, EGLN3, TEF, ENSFCAP00000048958, NPAS3, HIF3A, ENSFCAP00000055768, RORC, BHLHE41, PASD1
Circadian rhythm, and CLOCK-BMAL transcription complex: SMCO2, CRY2, PER3, NPAS2, MMP21, CIART, NR1D2, CRY1, ARNTL, CIPC, RORB, BHLHE40, LOC101101321, CLOCK, RORA, PER2, CSNK1D, ARNTL2, TEF, ENSFCAP00000055768, RORC, BHLHE41, PASD1
Mixed, incl. CLOCK-BMAL transcription complex, and Negative regulation of circadian rhythm: SMCO2, CRY2, PER3, NPAS2, CIART, NR1D2, CRY1, ARNTL, CIPC, LOC101101321, CLOCK, PER2, CSNK1D, ARNTL2, TEF, ENSFCAP00000055768, BHLHE41, PASD1
Circadian rhythm, and Nuclear factor interleukin-3-regulated protein-like: CRY2, PER3, NPAS2, CRY1, ARNTL, LOC101101321, CLOCK, PER2, CSNK1D, ENSFCAP00000055768, BHLHE41
DNA photolyase, N-terminal, and CLOCK-BMAL transcription complex: CRY2, NPAS2, CRY1, ARNTL, PER2, CSNK1D
Histone 2A, and Regulation of DNA catabolic process: AIFM1, M3WZ36_FELCA, M3XGB0_FELCA, LOC101088237, PPIA
Hypoxia-inducible factor-1, and Peptidyl-proline 4-dioxygenase activity: HIF1A, EPAS1, EGLN1, EGLN2, ARNT, ARNT2, EGLN3, HIF3A
Mixed, incl. PLAC8 family, and Heterochromatin assembly by small RNA: SLITRK1, PRDM10, PLAC8L1, NR2F1, FAM172A
Basic-leucine zipper domain: RPS6KA4, CREBRF, RPS6KA5, DDIT3, ERN1, SHISAL2B, ATF4, MAFB, HSPA5, CREB3L3, ATF6B, CREB3L1, JUNB, HERPUD1, JUN, FOSB, ATF2, NFE2, ATF3, NFE2L3, GAP43, FOSL1, MAFG, CREB5, STMN2, FOSL2, XBP1, BACH1, FOS, JUND, LOC111559174, JDP2, ATF5, MAF, ATF6, CEBPB, CEBPG, ATF1, NFE2L1, ATF7, MAFK, MAFA, MAFF, CREB3, CREB3L2
Transcription factor, Skn-1-like, DNA-binding domain superfamily, and AP-1 transcription factor: SHISAL2B, MAFB, JUNB, JUN, FOSB, NFE2, ATF3, NFE2L3, GAP43, FOSL1, MAFG, STMN2, FOSL2, BACH1, FOS, JUND, LOC111559174, JDP2, MAF, NFE2L1, ATF7, MAFK, MAFA, MAFF
Transcription factor, Skn-1-like, DNA-binding domain superfamily, and AP-1 transcription factor: JUNB, JUN, FOSB, NFE2, NFE2L3, FOSL1, MAFG, FOSL2, BACH1, FOS, JUND, LOC111559174, JDP2, MAF, NFE2L1, ATF7, MAFK, MAFA, MAFF
Transcription factor AP-1 complex, and AP-1 transcription factor: JUNB, JUN, FOSB, FOSL1, FOSL2, FOS, JUND, JDP2, MAF, ATF7, MAFA
Transcription factor AP-1 complex, and AP-1 transcription factor: JUNB, JUN, FOSB, FOSL2, FOS, JUND
Basic leucine zipper domain, Maf-type: NFE2, MAFG, BACH1, NFE2L1, MAFK, MAFF
Mixed, incl. cAMP response element binding, and PERK regulates gene expression: RPS6KA4, CREBRF, RPS6KA5, DDIT3, ERN1, ATF4, HSPA5, CREB3L3, ATF6B, CREB3L1, HERPUD1, ATF2, CREB5, XBP1, ATF5, ATF6, CEBPB, CEBPG, ATF1, CREB3, CREB3L2
ATF6 (ATF6-alpha) activates chaperones, and Serine/threonine-protein kinase/endoribonuclease IRE1/2-like: DDIT3, ERN1, ATF4, HSPA5, ATF6B, XBP1, ATF6
cAMP response element binding, and Histone kinase activity (H3-S28 specific): RPS6KA4, RPS6KA5, CREB3L3, CREB3L1, ATF2, CREB5, CREB3L2
Mixed, incl. Defense response to protozoan, and Regulation of TP53 Expression: PAX5, BATF2, BCL6, BACH2, IRF1, NFIL3, ID2, IRF4, AICDA, BATF, PRDM1, BATF3, IRF8
AP-1 transcription factor, and Interferon regulatory factor-1/2: BATF2, IRF1, BATF, BATF3, IRF8
Mixed, incl. ISWI-type complex, and Histone H3-K36 dimethylation: MYBBP1A, RSF1, BAZ1B, CHD8, CHD9, ADNP, BAZ1A, SETD2, DEK, ASH1L, PHF3, SMARCA1, SMARCA5, CE1H17orf49, CHRAC1, USP34, BPTF
Mixed, incl. BACH, basic leucine zipper (bZIP) domain, and Negative regulation of B cell differentiation: PAX5, BCL6, BACH2, IRF4, AICDA
Mixed, incl. Early growth response, N-terminal, and NAB family: NR4A1, IER2, ZNF26, EGR3, EGR2, MSMP, IER3, NAB1, NAB2, EGR1, ZNF565, EGR4, G0S2, ZFP36, NR4A3
Mixed, incl. ACF complex, and SLIDE domain: MYBBP1A, BAZ1B, BAZ1A, DEK, SMARCA1, SMARCA5, CHRAC1
Mixed, incl. Early growth response, N-terminal, and NAB family: NR4A1, IER2, EGR3, EGR2, MSMP, NAB1, NAB2, EGR1, EGR4, NR4A3
Early growth response, N-terminal, and NAB family: EGR3, EGR2, NAB2, EGR1, EGR4
Mixed, incl. RNA-binding protein ZFP36-like, and Positive regulation of extrinsic apoptotic signaling pathway: ZNF26, IER3, ZNF565, G0S2, ZFP36
Mixed, incl. ChREBP activates metabolic gene expression, and Transcription regulator Myc: MLXIPL, MXI1, MLXIP, SP1, MXD1, MAX, MYC, MLX, MYCN, PPARGC1B, ZBTB17
Transcription regulator Myc, and RNA polymerase II transcription repressor complex: MXI1, MXD1, MAX, MYC, MYCN
Mostly uncharacterized, incl. Pointed domain, and This family contains many hypothetical proteins.: NKX2-8, THUMPD2, OR14J1, KLF12, GGACT, ZBTB7B, ELF1, ETV6, LAD1, MSANTD2, KLF11, TCFL5, ZNF148, NKX2-6, GABPB2, TBC1D24, RGS1, KIAA0895L, ZBTB7A, KIAA0895, CIRBP, KLF16, GABPA, GABPB1, CLASRP, KLF6, BHLHE22, KLF8, CCNL2, KLF10, ZNF281, KLF9, HIVEP1, ENSFCAP00000059452, ETV7, KIDINS220
Mostly uncharacterized, incl. Intestinal lipid absorption, and SAM / Pointed domain: NKX2-8, THUMPD2, OR14J1, KLF12, GGACT, ZBTB7B, ETV6, LAD1, MSANTD2, KLF11, TCFL5, ZNF148, NKX2-6, TBC1D24, RGS1, ZBTB7A, KLF16, KLF6, BHLHE22, KLF8, KLF10, ZNF281, KLF9, HIVEP1, ENSFCAP00000059452, ETV7, KIDINS220
